Menaquinone biosynthesis in Bifidobacterium psychraerophilum

Class: Quinol/quinone metabolism. Proteins placed by automatic annotation (unreviewed entries).

Sub-pathway: menaquinol from 1,4-dihydroxy-2-naphthoate
Step 1 of 2: 1,4-dihydroxy-2-naphthoate polyprenyltransferase (EC 2.5.1.74). Genes: menA (BPSY_1087, A0A087CG38)
  an all-trans-polyprenyl diphosphate + 1,4-dihydroxy-2-naphthoate + H(+) = a 2-demethylmenaquinol + CO2 + diphosphate [RHEA:26478]
